Clusters of the STRING functional association network
Organism: Calidris pugnax

Mostly uncharacterized, incl. Zinc-binding domain, and Domain of unknown function (DUF4683): CCDC148 (Coiled-coil domain containing 148); SLITRK4 (SLIT and NTRK like family member 4); RADX (RPA1 related single stranded DNA binding protein, X-linked); CCDC112 (Coiled-coil domain containing 112); ZAR1 (Zygote arrest 1); ZBTB5 (Zinc finger and BTB domain containing 5); PPDPF (Pancreatic progenitor cell differentiation and proliferation factor); CHIC2 (Cysteine rich hydrophobic domain 2); PCDH17 (Protocadherin 17); ZAR1L (Zygote arrest 1 like); CCDC3 (Coiled-coil domain containing 3); TEX9 (Testis expressed 9); FYTTD1 (Forty-two-three domain containing 1); CHIC1 (Cysteine rich hydrophobic domain 1); RLIM (Ring finger protein, LIM domain interacting); NEXMIF (Neurite extension and migration factor); C18orf25 (Chromosome unknown open reading frame, human C18orf25); ENSCPUP00000029004 (annotation not available)
Mixed, incl. E3 ubiquitin-protein ligase Arkadia N-terminus, and Zinc-binding domain: RADX (RPA1 related single stranded DNA binding protein, X-linked); ZBTB5 (Zinc finger and BTB domain containing 5); PCDH17 (Protocadherin 17); ZAR1L (Zygote arrest 1 like); FYTTD1 (Forty-two-three domain containing 1); C18orf25 (Chromosome unknown open reading frame, human C18orf25)
Mixed, incl. Domain of unknown function (DUF4683), and Golgin subfamily A member 7/ERF4 family: CCDC148 (Coiled-coil domain containing 148); CCDC112 (Coiled-coil domain containing 112); CHIC2 (Cysteine rich hydrophobic domain 2); TEX9 (Testis expressed 9); CHIC1 (Cysteine rich hydrophobic domain 1); RLIM (Ring finger protein, LIM domain interacting); NEXMIF (Neurite extension and migration factor); ENSCPUP00000029004 (annotation not available)
Mixed, incl. Domain of unknown function (DUF4699), and FAM212 family: COBLL1 (Cordon-bleu WH2 repeat protein like 1); ADNP2 (ADNP homeobox 2); ITPRID2 (ITPR interacting domain containing 2); USF3 (Upstream transcription factor family member 3); LOC106898337 (Chromosome unknown open reading frame, human C4orf19); INKA1 (Inka box actin regulator 1); LOC106900745 (Uncharacterized protein C4orf19-like); PRDM10 (PR/SET domain 10); PCARE (Photoreceptor cilium actin regulator); OBI1 (ORC ubiquitin ligase 1); SCEL (Sciellin); BNC1 (Basonuclin 1)
Mixed, incl. Cordon-bleu ubiquitin-like domain, and Domain of unknown function (DUF4699): COBLL1 (Cordon-bleu WH2 repeat protein like 1); ADNP2 (ADNP homeobox 2); ITPRID2 (ITPR interacting domain containing 2); USF3 (Upstream transcription factor family member 3); LOC106898337 (Chromosome unknown open reading frame, human C4orf19); PCARE (Photoreceptor cilium actin regulator)
Mixed, incl. ADAM Cysteine-Rich Domain, and Superoxide anion generation: SH3PXD2A (SH3 and PX domains 2A); ADAM19 (ADAM metallopeptidase domain 19); NOX4 (NADPH oxidase 4); ADAM8 (ADAM metallopeptidase domain 8); DUOX2 (Dual oxidase 2-like); DUOXA2 (Dual oxidase maturation factor 2); LOC106899697 (Dual oxidase maturation factor 1-like); NOX1 (NADPH oxidase 1); SH3RF3 (SH3 domain containing ring finger 3); ENSCPUP00000009354 (annotation not available); ENSCPUP00000009356 (annotation not available); NOX5 (NADPH oxidase 5); NCF1 (Neutrophil cytosolic factor 1); LOC106899142 (Disintegrin and metalloproteinase domain-containing protein 9-like); ADAM20 (ADAM metallopeptidase domain 20); ADAM23 (ADAM metallopeptidase domain 23); FAM237A (Family with sequence similarity 237 member A); NOXA1 (NADPH oxidase activator 1); ENSCPUP00000011441 (annotation not available); LOC106896149 (Disintegrin and metalloproteinase domain-containing protein 18-like); ADAM9 (Disintegrin and metalloproteinase domain-containing protein 9-like); SH3D19 (SH3 domain containing 19); SH3YL1 (SH3 and SYLF domain containing 1); PRDM1 (PR/SET domain 1); CAMK2G (Calcium/calmodulin dependent protein kinase II gamma); NCF2 (Neutrophil cytosolic factor 2); ADAM11 (ADAM metallopeptidase domain 11); CIZ1 (CDKN1A interacting zinc finger protein 1); PRDM12 (PR/SET domain 12); NOXO1 (NADPH oxidase organizer 1); PRDM11 (PR/SET domain 11); FLOT1 (Flotillin 1); SORBS1 (Sorbin and SH3 domain containing 1); LGI1 (Leucine rich glioma inactivated 1); NOX3 (NADPH oxidase 3); SORBS2 (Sorbin and SH3 domain containing 2); NCF4 (Neutrophil cytosolic factor 4); ADAM28 (ADAM metallopeptidase domain 28); ADAM15 (ADAM metallopeptidase domain 15); XK (X-linked Kx blood group); CYBB (Cytochrome b-245 heavy chain); LGI2 (Leucine rich repeat LGI family member 2); LOC106889813 (Disintegrin and metalloproteinase domain-containing protein 9-like); ADAM12 (ADAM metallopeptidase domain 12); ADAM22 (ADAM metallopeptidase domain 22); FLOT2 (Dehydrogenase/reductase 13)
Mixed, incl. Superoxide anion generation, and FAD-binding domain: NOX4 (NADPH oxidase 4); DUOX2 (Dual oxidase 2-like); DUOXA2 (Dual oxidase maturation factor 2); LOC106899697 (Dual oxidase maturation factor 1-like); NOX1 (NADPH oxidase 1); SH3RF3 (SH3 domain containing ring finger 3); NOX5 (NADPH oxidase 5); NCF1 (Neutrophil cytosolic factor 1); NOXA1 (NADPH oxidase activator 1); SH3D19 (SH3 domain containing 19); SH3YL1 (SH3 and SYLF domain containing 1); PRDM1 (PR/SET domain 1); CAMK2G (Calcium/calmodulin dependent protein kinase II gamma); NCF2 (Neutrophil cytosolic factor 2); CIZ1 (CDKN1A interacting zinc finger protein 1); PRDM12 (PR/SET domain 12); NOXO1 (NADPH oxidase organizer 1); PRDM11 (PR/SET domain 11); FLOT1 (Flotillin 1); SORBS1 (Sorbin and SH3 domain containing 1); NOX3 (NADPH oxidase 3); SORBS2 (Sorbin and SH3 domain containing 2); NCF4 (Neutrophil cytosolic factor 4); XK (X-linked Kx blood group); CYBB (Cytochrome b-245 heavy chain); FLOT2 (Dehydrogenase/reductase 13)
NADPH oxidase complex, and FAD-binding domain: NOX4 (NADPH oxidase 4); DUOX2 (Dual oxidase 2-like); DUOXA2 (Dual oxidase maturation factor 2); LOC106899697 (Dual oxidase maturation factor 1-like); NOX1 (NADPH oxidase 1); SH3RF3 (SH3 domain containing ring finger 3); NOX5 (NADPH oxidase 5); NCF1 (Neutrophil cytosolic factor 1); NOXA1 (NADPH oxidase activator 1); CAMK2G (Calcium/calmodulin dependent protein kinase II gamma); NCF2 (Neutrophil cytosolic factor 2); PRDM12 (PR/SET domain 12); NOXO1 (NADPH oxidase organizer 1); NOX3 (NADPH oxidase 3); NCF4 (Neutrophil cytosolic factor 4); XK (X-linked Kx blood group); CYBB (Cytochrome b-245 heavy chain)
NADPH oxidase complex, and Dual oxidase maturation factor: NOX4 (NADPH oxidase 4); DUOX2 (Dual oxidase 2-like); DUOXA2 (Dual oxidase maturation factor 2); LOC106899697 (Dual oxidase maturation factor 1-like); NOX1 (NADPH oxidase 1); NOX5 (NADPH oxidase 5); NCF1 (Neutrophil cytosolic factor 1); NOXA1 (NADPH oxidase activator 1); NCF2 (Neutrophil cytosolic factor 2); NOXO1 (NADPH oxidase organizer 1); NOX3 (NADPH oxidase 3); NCF4 (Neutrophil cytosolic factor 4)
NADPH oxidase complex: NCF1 (Neutrophil cytosolic factor 1); NOXA1 (NADPH oxidase activator 1); NCF2 (Neutrophil cytosolic factor 2); NOXO1 (NADPH oxidase organizer 1); NCF4 (Neutrophil cytosolic factor 4)
Sorbin homologous domain, and Uropod: SH3D19 (SH3 domain containing 19); SH3YL1 (SH3 and SYLF domain containing 1); FLOT1 (Flotillin 1); SORBS1 (Sorbin and SH3 domain containing 1); SORBS2 (Sorbin and SH3 domain containing 2); FLOT2 (Dehydrogenase/reductase 13)
ADAM Cysteine-Rich Domain, and LGI-ADAM interactions: SH3PXD2A (SH3 and PX domains 2A); ADAM19 (ADAM metallopeptidase domain 19); ADAM8 (ADAM metallopeptidase domain 8); ENSCPUP00000009354 (annotation not available); ENSCPUP00000009356 (annotation not available); LOC106899142 (Disintegrin and metalloproteinase domain-containing protein 9-like); ADAM20 (ADAM metallopeptidase domain 20); ADAM23 (ADAM metallopeptidase domain 23); ENSCPUP00000011441 (annotation not available); LOC106896149 (Disintegrin and metalloproteinase domain-containing protein 18-like); ADAM9 (Disintegrin and metalloproteinase domain-containing protein 9-like); ADAM11 (ADAM metallopeptidase domain 11); LGI1 (Leucine rich glioma inactivated 1); ADAM28 (ADAM metallopeptidase domain 28); ADAM15 (ADAM metallopeptidase domain 15); LGI2 (Leucine rich repeat LGI family member 2); LOC106889813 (Disintegrin and metalloproteinase domain-containing protein 9-like); ADAM22 (ADAM metallopeptidase domain 22)
LGI-ADAM interactions, and ADAM Cysteine-Rich Domain: SH3PXD2A (SH3 and PX domains 2A); ADAM19 (ADAM metallopeptidase domain 19); ADAM8 (ADAM metallopeptidase domain 8); ENSCPUP00000009354 (annotation not available); ENSCPUP00000009356 (annotation not available); ADAM23 (ADAM metallopeptidase domain 23); ENSCPUP00000011441 (annotation not available); LOC106896149 (Disintegrin and metalloproteinase domain-containing protein 18-like); ADAM11 (ADAM metallopeptidase domain 11); LGI1 (Leucine rich glioma inactivated 1); ADAM28 (ADAM metallopeptidase domain 28); LGI2 (Leucine rich repeat LGI family member 2); ADAM22 (ADAM metallopeptidase domain 22)
LGI-ADAM interactions: ENSCPUP00000009354 (annotation not available); ADAM23 (ADAM metallopeptidase domain 23); ADAM11 (ADAM metallopeptidase domain 11); LGI1 (Leucine rich glioma inactivated 1); LGI2 (Leucine rich repeat LGI family member 2); ADAM22 (ADAM metallopeptidase domain 22)
Mixed, incl. CBS domain, and Magnesium ion transport: CNNM2 (Cyclin and CBS domain divalent metal cation transport mediator 2); CCDC82 (Coiled-coil domain containing 82); PTP4A1 (Protein tyrosine phosphatase 4A1); CNNM4 (Cyclin and CBS domain divalent metal cation transport mediator 4); SLC41A2 (Solute carrier family 41 member 2); CNNM1 (Cyclin and CBS domain divalent metal cation transport mediator 1); PTP4A3 (Protein tyrosine phosphatase 4A3); SP4 (Sp4 transcription factor); TMEM196 (Transmembrane protein 196); GPALPP1 (GPALPP motifs containing 1); SPRYD7 (SPRY domain containing 7); ENSCPUP00000020466 (annotation not available); TMEM242 (Transmembrane protein 242); SERAC1 (Serine active site containing 1); LRRC2 (Leucine rich repeat containing 2); NIPAL3 (NIPA like domain containing 3); PTP4A2 (Protein tyrosine phosphatase 4A2); SLC13A4 (Solute carrier family 13 member 4); SLC41A3 (Solute carrier family 41 member 1-like); ZBTB40 (Zinc finger and BTB domain containing 40)
Mostly uncharacterized, incl. Cyclase inhibitor activity, and Divalent cation transporter: SLC41A2 (Solute carrier family 41 member 2); SP4 (Sp4 transcription factor); TMEM196 (Transmembrane protein 196); SPRYD7 (SPRY domain containing 7); ENSCPUP00000020466 (annotation not available); TMEM242 (Transmembrane protein 242); SERAC1 (Serine active site containing 1); NIPAL3 (NIPA like domain containing 3); SLC13A4 (Solute carrier family 13 member 4); SLC41A3 (Solute carrier family 41 member 1-like); ZBTB40 (Zinc finger and BTB domain containing 40)
Mixed, incl. Cyclase inhibitor activity, and Magnesium transporter NIPA: SLC41A2 (Solute carrier family 41 member 2); SPRYD7 (SPRY domain containing 7); ENSCPUP00000020466 (annotation not available); NIPAL3 (NIPA like domain containing 3); ZBTB40 (Zinc finger and BTB domain containing 40)
CBS domain, and Protein-tyrosine phosphatase: CNNM2 (Cyclin and CBS domain divalent metal cation transport mediator 2); PTP4A1 (Protein tyrosine phosphatase 4A1); CNNM4 (Cyclin and CBS domain divalent metal cation transport mediator 4); CNNM1 (Cyclin and CBS domain divalent metal cation transport mediator 1); PTP4A3 (Protein tyrosine phosphatase 4A3); PTP4A2 (Protein tyrosine phosphatase 4A2)
Mixed, incl. Coenzyme A biosynthesis, and Tuberculosis: LRRC45 (Leucine rich repeat containing 45); TSTD2 (Thiosulfate sulfurtransferase like domain containing 2); FAM161B (FAM161 centrosomal protein B); NAT9 (N-acetyltransferase 9 (putative)); SAP30BP (SAP30 binding protein); PHLDB2 (Pleckstrin homology like domain family B member 2); RFX8 (RFX family member 8, lacking RFX DNA binding domain); LOC106890424 (Cytochrome c oxidase assembly protein COX19); PANK4 (Pantothenate kinase 4 (inactive)); CDK11A (Cyclin dependent kinase 11A); CNTLN (Centlein); SNPH (Syntaphilin); PANK1 (Pantothenate kinase 1); PANK3 (Pantothenate kinase 3); TMEM141 (Transmembrane protein 141); NFYB (Nuclear transcription factor Y subunit beta); PANK2 (Pantothenate kinase 2); LRRC31 (Leucine rich repeat containing 31); DBNDD2 (Dysbindin domain containing 2); ENSCPUP00000014832 (annotation not available); ENSCPUP00000014836 (annotation not available); CDK10 (Cyclin dependent kinase 10); SPATA2L (Spermatogenesis associated 2 like); VPS9D1 (VPS9 domain containing 1); ZNF276 (Zinc finger protein 276); DEF8 (Differentially expressed in FDCP 8 homolog); DBNDD1 (Dysbindin domain containing 1); GAS8 (Growth arrest specific 8); RBMS3 (RNA binding motif single stranded interacting protein 3); ANKRA2 (Ankyrin repeat family A member 2); TMEM174 (Transmembrane protein 174); CEP78 (Centrosomal protein 78); DCAKD (dephospho-CoA kinase domain containing); PPCDC (Phosphopantothenoylcysteine decarboxylase); RFX5 (Regulatory factor X5); NFYA (Nuclear transcription factor Y subunit alpha); SAMSN1 (SAM domain, SH3 domain and nuclear localization signals 1); TUSC1 (Tumor suppressor candidate 1); NLRX1 (NLR family member X1); COASY (Coenzyme A synthase); RFX4 (Regulatory factor X4); RFXANK (Regulatory factor X associated ankyrin containing protein); CLASRP (CLK4 associating serine/arginine rich protein); ENSCPUP00000023815 (annotation not available); ENSCPUP00000023816 (annotation not available); TMEM82 (Transmembrane protein 82); ENSCPUP00000023937 (annotation not available); CCNL1 (Cyclin L1); SH3BP4 (SH3 domain binding protein 4); CIITA (Class II major histocompatibility complex transactivator); DPP8 (Dipeptidyl peptidase 8); NFYC (Nuclear transcription factor Y subunit gamma); ENSCPUP00000028934 (annotation not available); PPCS (Phosphopantothenoylcysteine synthetase); OVCA2 (OVCA2 serine hydrolase domain containing)
Mixed, incl. Coenzyme A biosynthesis, and Tuberculosis: LRRC45 (Leucine rich repeat containing 45); TSTD2 (Thiosulfate sulfurtransferase like domain containing 2); FAM161B (FAM161 centrosomal protein B); NAT9 (N-acetyltransferase 9 (putative)); RFX8 (RFX family member 8, lacking RFX DNA binding domain); LOC106890424 (Cytochrome c oxidase assembly protein COX19); PANK4 (Pantothenate kinase 4 (inactive)); CNTLN (Centlein); PANK1 (Pantothenate kinase 1); PANK3 (Pantothenate kinase 3); NFYB (Nuclear transcription factor Y subunit beta); PANK2 (Pantothenate kinase 2); LRRC31 (Leucine rich repeat containing 31); GAS8 (Growth arrest specific 8); ANKRA2 (Ankyrin repeat family A member 2); TMEM174 (Transmembrane protein 174); DCAKD (dephospho-CoA kinase domain containing); PPCDC (Phosphopantothenoylcysteine decarboxylase); RFX5 (Regulatory factor X5); NFYA (Nuclear transcription factor Y subunit alpha); TUSC1 (Tumor suppressor candidate 1); NLRX1 (NLR family member X1); COASY (Coenzyme A synthase); RFX4 (Regulatory factor X4); RFXANK (Regulatory factor X associated ankyrin containing protein); ENSCPUP00000023815 (annotation not available); ENSCPUP00000023816 (annotation not available); CIITA (Class II major histocompatibility complex transactivator); DPP8 (Dipeptidyl peptidase 8); NFYC (Nuclear transcription factor Y subunit gamma); ENSCPUP00000028934 (annotation not available); PPCS (Phosphopantothenoylcysteine synthetase); OVCA2 (OVCA2 serine hydrolase domain containing)
Mixed, incl. Tuberculosis, and Poxvirus D5 protein-like: LRRC45 (Leucine rich repeat containing 45); FAM161B (FAM161 centrosomal protein B); RFX8 (RFX family member 8, lacking RFX DNA binding domain); CNTLN (Centlein); NFYB (Nuclear transcription factor Y subunit beta); LRRC31 (Leucine rich repeat containing 31); ANKRA2 (Ankyrin repeat family A member 2); TMEM174 (Transmembrane protein 174); RFX5 (Regulatory factor X5); NFYA (Nuclear transcription factor Y subunit alpha); TUSC1 (Tumor suppressor candidate 1); RFX4 (Regulatory factor X4); RFXANK (Regulatory factor X associated ankyrin containing protein); ENSCPUP00000023815 (annotation not available); ENSCPUP00000023816 (annotation not available); CIITA (Class II major histocompatibility complex transactivator); DPP8 (Dipeptidyl peptidase 8); NFYC (Nuclear transcription factor Y subunit gamma); ENSCPUP00000028934 (annotation not available)
Tuberculosis, and Poxvirus D5 protein-like: RFX8 (RFX family member 8, lacking RFX DNA binding domain); NFYB (Nuclear transcription factor Y subunit beta); ANKRA2 (Ankyrin repeat family A member 2); RFX5 (Regulatory factor X5); NFYA (Nuclear transcription factor Y subunit alpha); TUSC1 (Tumor suppressor candidate 1); RFX4 (Regulatory factor X4); RFXANK (Regulatory factor X associated ankyrin containing protein); ENSCPUP00000023815 (annotation not available); ENSCPUP00000023816 (annotation not available); CIITA (Class II major histocompatibility complex transactivator); NFYC (Nuclear transcription factor Y subunit gamma)
Poxvirus D5 protein-like, and Tuberculosis: ANKRA2 (Ankyrin repeat family A member 2); RFX5 (Regulatory factor X5); RFXANK (Regulatory factor X associated ankyrin containing protein); ENSCPUP00000023815 (annotation not available); ENSCPUP00000023816 (annotation not available); CIITA (Class II major histocompatibility complex transactivator)
Coenzyme A biosynthesis, and Regulation of microtubule binding: LOC106890424 (Cytochrome c oxidase assembly protein COX19); PANK4 (Pantothenate kinase 4 (inactive)); PANK1 (Pantothenate kinase 1); PANK3 (Pantothenate kinase 3); PANK2 (Pantothenate kinase 2); GAS8 (Growth arrest specific 8); DCAKD (dephospho-CoA kinase domain containing); PPCDC (Phosphopantothenoylcysteine decarboxylase); NLRX1 (NLR family member X1); COASY (Coenzyme A synthase); PPCS (Phosphopantothenoylcysteine synthetase)
Coenzyme A biosynthesis: PANK4 (Pantothenate kinase 4 (inactive)); DCAKD (dephospho-CoA kinase domain containing); PPCDC (Phosphopantothenoylcysteine decarboxylase); COASY (Coenzyme A synthase); PPCS (Phosphopantothenoylcysteine synthetase)
Mixed, incl. Dysbindin (Dystrobrevin binding protein 1), and Cyclin: SAP30BP (SAP30 binding protein); PHLDB2 (Pleckstrin homology like domain family B member 2); CDK11A (Cyclin dependent kinase 11A); SNPH (Syntaphilin); TMEM141 (Transmembrane protein 141); DBNDD2 (Dysbindin domain containing 2); ENSCPUP00000014832 (annotation not available); ENSCPUP00000014836 (annotation not available); CDK10 (Cyclin dependent kinase 10); SPATA2L (Spermatogenesis associated 2 like); VPS9D1 (VPS9 domain containing 1); ZNF276 (Zinc finger protein 276); DEF8 (Differentially expressed in FDCP 8 homolog); DBNDD1 (Dysbindin domain containing 1); RBMS3 (RNA binding motif single stranded interacting protein 3); CEP78 (Centrosomal protein 78); SAMSN1 (SAM domain, SH3 domain and nuclear localization signals 1); CLASRP (CLK4 associating serine/arginine rich protein); TMEM82 (Transmembrane protein 82); ENSCPUP00000023937 (annotation not available); CCNL1 (Cyclin L1); SH3BP4 (SH3 domain binding protein 4)
Mixed, incl. Cyclin, and Alternative splicing regulator: SAP30BP (SAP30 binding protein); PHLDB2 (Pleckstrin homology like domain family B member 2); CDK11A (Cyclin dependent kinase 11A); SNPH (Syntaphilin); ENSCPUP00000014832 (annotation not available); ENSCPUP00000014836 (annotation not available); CDK10 (Cyclin dependent kinase 10); ZNF276 (Zinc finger protein 276); CEP78 (Centrosomal protein 78); CLASRP (CLK4 associating serine/arginine rich protein); TMEM82 (Transmembrane protein 82); ENSCPUP00000023937 (annotation not available); CCNL1 (Cyclin L1); SH3BP4 (SH3 domain binding protein 4)
NoRC negatively regulates rRNA expression, and Cyclin: SAP30BP (SAP30 binding protein); CDK11A (Cyclin dependent kinase 11A); ENSCPUP00000014832 (annotation not available); ENSCPUP00000014836 (annotation not available); ZNF276 (Zinc finger protein 276); CCNL1 (Cyclin L1)
Mixed, incl. Golgi-localised syntaxin-1-binding clamp, and Ciliary rootlet component, centrosome cohesion: SNPH (Syntaphilin); CDK10 (Cyclin dependent kinase 10); CEP78 (Centrosomal protein 78); TMEM82 (Transmembrane protein 82); ENSCPUP00000023937 (annotation not available); SH3BP4 (SH3 domain binding protein 4)
Mixed, incl. SIR2-like domain, and Calpain-like thiol protease family.: MAMLD1 (Mastermind like domain containing 1); ZNF236 (Zinc finger protein 236); ZNF407 (Zinc finger protein 407); CAPN15 (Calpain 15); FAM118B (Family with sequence similarity 118 member B)
Mixed, incl. Dysbindin (Dystrobrevin binding protein 1), and Lymphocyte signaling adaptor protein: TMEM141 (Transmembrane protein 141); DBNDD2 (Dysbindin domain containing 2); SPATA2L (Spermatogenesis associated 2 like); VPS9D1 (VPS9 domain containing 1); DEF8 (Differentially expressed in FDCP 8 homolog); DBNDD1 (Dysbindin domain containing 1); RBMS3 (RNA binding motif single stranded interacting protein 3); SAMSN1 (SAM domain, SH3 domain and nuclear localization signals 1)
Ion transport by P-type ATPases, and Sodium/Proton exchangers: ENSCPUP00000001272 (annotation not available); ATP1B4 (ATPase Na+/K+ transporting family member beta 4); LOC106895495 (Sodium/hydrogen exchanger 2-like); ATP2B1 (ATPase plasma membrane Ca2+ transporting 1); ATP8A1 (ATPase phospholipid transporting 8A1); ATP10D (ATPase phospholipid transporting 10D (putative)); LOC106891000 (Cell cycle control protein 50C-like); MON2 (MON2 homolog, regulator of endosome-to-Golgi trafficking); ATP1B1 (ATPase Na+/K+ transporting subunit beta 1); SLC9A8 (Solute carrier family 9 member A8); ATP9A (ATPase phospholipid transporting 9A (putative)); ATP9B (ATPase phospholipid transporting 9B (putative)); SLC66A2 (Solute carrier family 66 member 2); LOC106894070 (Phospholipid-transporting ATPase FetA-like); SLC9A9 (Solute carrier family 9 member A9); ATP10A (ATPase phospholipid transporting 10A (putative)); ATP11C (ATPase phospholipid transporting 11C); DOP1A (DOP1 leucine zipper like protein A); SLC9A7 (Solute carrier family 9 member A7); ATP1A1 (ATPase Na+/K+ transporting subunit alpha 1); ENSCPUP00000009345 (annotation not available); ENSCPUP00000009346 (annotation not available); TMCO3 (Transmembrane and coiled-coil domains 3); ATP11A (ATPase phospholipid transporting 11A); ATP2A3 (ATPase sarcoplasmic/endoplasmic reticulum Ca2+ transporting 3); ATP8B3 (ATPase phospholipid transporting 8B3); ATP1B2 (ATPase Na+/K+ transporting subunit beta 2); ATP2A2 (ATPase sarcoplasmic/endoplasmic reticulum Ca2+ transporting 2); ATP1A2 (Uncharacterized LOC106899830); ENSCPUP00000011501 (annotation not available); ENSCPUP00000011803 (annotation not available); ATP13A1 (ATPase 13A1); PLN (Phospholamban); ATP2C2 (ATPase secretory pathway Ca2+ transporting 2); ATP2B2 (ATPase plasma membrane Ca2+ transporting 2); ATP2C1 (ATPase secretory pathway Ca2+ transporting 1); DOP1B (DOP1 leucine zipper like protein B); ATP8B1 (ATPase phospholipid transporting 8B1); SLC8B1 (Solute carrier family 8 member B1); ATP8A2 (ATPase phospholipid transporting 8A2); ATP11B (ATPase phospholipid transporting 11B (putative)); ATP12A (ATPase H+/K+ transporting non-gastric alpha2 subunit); SLC9A6 (Solute carrier family 9 member A6); GOLM1 (Golgi membrane protein 1); ATP2B4 (ATPase plasma membrane Ca2+ transporting 4); SLC66A1L (Solute carrier family 66 member 1 like); ATP13A5 (ATPase 13A5); ATP13A4 (Probable cation-transporting ATPase 13A4); ATP13A3 (ATPase 13A3); TMEM30A (Transmembrane protein 30A); ENSCPUP00000026076 (annotation not available); MSTO1 (Misato mitochondrial distribution and morphology regulator 1); TMEM63A (Transmembrane protein 63A); ATP8B2 (ATPase phospholipid transporting 8B2); ENSCPUP00000026933 (annotation not available); FXYD6 (FXYD domain-containing ion transport regulator 6-like)
Ion transport by P-type ATPases, and Sodium/Proton exchangers: ENSCPUP00000001272 (annotation not available); ATP1B4 (ATPase Na+/K+ transporting family member beta 4); LOC106895495 (Sodium/hydrogen exchanger 2-like); ATP2B1 (ATPase plasma membrane Ca2+ transporting 1); ATP8A1 (ATPase phospholipid transporting 8A1); ATP10D (ATPase phospholipid transporting 10D (putative)); LOC106891000 (Cell cycle control protein 50C-like); ATP1B1 (ATPase Na+/K+ transporting subunit beta 1); SLC9A8 (Solute carrier family 9 member A8); ATP9A (ATPase phospholipid transporting 9A (putative)); LOC106894070 (Phospholipid-transporting ATPase FetA-like); SLC9A9 (Solute carrier family 9 member A9); ATP10A (ATPase phospholipid transporting 10A (putative)); ATP11C (ATPase phospholipid transporting 11C); SLC9A7 (Solute carrier family 9 member A7); ATP1A1 (ATPase Na+/K+ transporting subunit alpha 1); ENSCPUP00000009345 (annotation not available); ENSCPUP00000009346 (annotation not available); TMCO3 (Transmembrane and coiled-coil domains 3); ATP11A (ATPase phospholipid transporting 11A); ATP2A3 (ATPase sarcoplasmic/endoplasmic reticulum Ca2+ transporting 3); ATP8B3 (ATPase phospholipid transporting 8B3); ATP1B2 (ATPase Na+/K+ transporting subunit beta 2); ATP2A2 (ATPase sarcoplasmic/endoplasmic reticulum Ca2+ transporting 2); ATP1A2 (Uncharacterized LOC106899830); ENSCPUP00000011501 (annotation not available); ENSCPUP00000011803 (annotation not available); ATP13A1 (ATPase 13A1); PLN (Phospholamban); ATP2C2 (ATPase secretory pathway Ca2+ transporting 2); ATP2B2 (ATPase plasma membrane Ca2+ transporting 2); ATP2C1 (ATPase secretory pathway Ca2+ transporting 1); ATP8B1 (ATPase phospholipid transporting 8B1); SLC8B1 (Solute carrier family 8 member B1); ATP8A2 (ATPase phospholipid transporting 8A2); ATP11B (ATPase phospholipid transporting 11B (putative)); ATP12A (ATPase H+/K+ transporting non-gastric alpha2 subunit); SLC9A6 (Solute carrier family 9 member A6); GOLM1 (Golgi membrane protein 1); ATP2B4 (ATPase plasma membrane Ca2+ transporting 4); ATP13A5 (ATPase 13A5); ATP13A4 (Probable cation-transporting ATPase 13A4); ATP13A3 (ATPase 13A3); TMEM30A (Transmembrane protein 30A); ENSCPUP00000026076 (annotation not available); MSTO1 (Misato mitochondrial distribution and morphology regulator 1); TMEM63A (Transmembrane protein 63A); ATP8B2 (ATPase phospholipid transporting 8B2); ENSCPUP00000026933 (annotation not available); FXYD6 (FXYD domain-containing ion transport regulator 6-like)
